Protoporphyrin-IX biosynthesis in Phytohabitans suffuscus

Class: Porphyrin-containing compound metabolism. Proteins placed by automatic annotation (unreviewed entries).

Sub-pathway: 5-aminolevulinate from L-glutamyl-tRNA(Glu)
Step 1 of 2: glutamyl-tRNA reductase (EC 1.2.1.70). Genes: hemA (Psuf_027490, A0A6F8YH67)
  (S)-4-amino-5-oxopentanoate + tRNA(Glu) + NADP(+) = L-glutamyl-tRNA(Glu) + NADPH + H(+) [RHEA:12344]
Step 2 of 2: glutamate-1-semialdehyde 2,1-aminomutase (EC 5.4.3.8). Genes: hemL_2 (Psuf_036100, A0A6F8YJP8)
  (S)-4-amino-5-oxopentanoate = 5-aminolevulinate [RHEA:14265]

Sub-pathway: coproporphyrinogen-III from 5-aminolevulinate
Step 1 of 4: porphobilinogen synthase (EC 4.2.1.24). Genes: hemB (Psuf_027460, A0A6F8YHB7)
  2 5-aminolevulinate = porphobilinogen + 2 H2O + H(+) [RHEA:24064]
Step 4 of 4: uroporphyrinogen decarboxylase (EC 4.1.1.37). Genes: hemE (Psuf_052040, A0A6F8YPJ3)
  uroporphyrinogen III + 4 H(+) = coproporphyrinogen III + 4 CO2 [RHEA:19865]
